Organism: Acer truncatum
Source: MapMan bin assignment (PLAZA 5.0)

Genes assigned to this bin (1):
- Atru.chr12.725

MapMan bin: Chromatin organisation > post-translational histone modification > histone deacetylation > HD1 histone deacetylase family > class-I histone deacetylase activities > HDA9-PWR deacetylation complex > component PWR
Identifier: 12.3.2.1.1.1.2
Parent bin: Chromatin organisation > post-translational histone modification > histone deacetylation > HD1 histone deacetylase family > class-I histone deacetylase activities > HDA9-PWR deacetylation complex
